Organism: Sphingomonas psychrotolerans. Proteins placed by automatic annotation (unreviewed entries).

Member: 4-hydroxybenzoate polyprenyltransferase (EC 2.5.1.39). Genes: ubiA (CVN68_18985, A0A2K8MIT6)
  all-trans-octaprenyl diphosphate + 4-hydroxybenzoate = 4-hydroxy-3-(all-trans-octaprenyl)benzoate + diphosphate [RHEA:27782]
Member: 2-methoxy-6-polyprenyl-1,4-benzoquinol methylase (EC 2.1.1.201); demethylmenaquinone methyltransferase (EC 2.1.1.163). Genes: ubiE (CVN68_22095, A0A2K8MQN4)
  a 2-methoxy-6-(all-trans-polyprenyl)benzene-1,4-diol + S-adenosyl-L-methionine = a 5-methoxy-2-methyl-3-(all-trans-polyprenyl)benzene-1,4-diol + S-adenosyl-L-homocysteine + H(+) [RHEA:28286]
  a 2-demethylmenaquinol + S-adenosyl-L-methionine = a menaquinol + S-adenosyl-L-homocysteine + H(+) [RHEA:42640]
Member: 3-demethylubiquinol 3-O-methyltransferase (EC 2.1.1.64); 2-polyprenyl-6-hydroxyphenol methylase (EC 2.1.1.222). Genes: ubiG (CVN68_12905, A0A2K8MID9)
  a 3-demethylubiquinol + S-adenosyl-L-methionine = a ubiquinol + S-adenosyl-L-homocysteine + H(+) [RHEA:44380]
  a 3-(all-trans-polyprenyl)benzene-1,2-diol + S-adenosyl-L-methionine = a 2-methoxy-6-(all-trans-polyprenyl)phenol + S-adenosyl-L-homocysteine + H(+) [RHEA:31411]
Member: 3-demethoxyubiquinol 3-hydroxylase (EC 1.14.99.60). Genes: coq7 (CVN68_13015, A0A2K8MFZ2)
  a 5-methoxy-2-methyl-3-(all-trans-polyprenyl)benzene-1,4-diol + AH2 + O2 = a 3-demethylubiquinol + A + H2O [RHEA:50908]
Other members. Genes: CVN68_15460 (A0A2K8MH28), ubiB (CVN68_22090, A0A2K8MKB2), CVN68_17530 (A0A2K8MLH5)

Pathway: ubiquinone biosynthesis (cofactor biosynthesis) in Sphingomonas psychrotolerans.
